One subsystem of EMBL GEMs Magnetospirillum marisnigri SP 1, a genome-scale metabolic model of Magnetospirillum marisnigri SP 1: 18 reactions and 6 genes.
The model file names no subsystems; reactions are grouped by the subsystem or pathway that their identifiers have in BiGG, VMH, KEGG or MetaCyc, so a group may be only a fragment of its pathway.

1. 4-Hydroxybenzoate transport (extracellular)
   4-Hydroxybenzoate [extracellular space] ⇌ 4-Hydroxybenzoate [periplasm]
   Genes: WP_068492247.1 or WP_068495265.1

2. Arsenate transporter (extracellular to periplasm)
   Arsenate [extracellular space] ⇌ Arsenate [periplasm]
   Genes: WP_068492247.1 or WP_068495265.1

3. Butanol transport via diffusion (extracellular to periplasm)
   Butanol [extracellular space] ⇌ Butanol [periplasm]
   Genes: WP_068492247.1 or WP_068495265.1

4. Benzoate transport via diffusion (extracellular to periplasm)
   Benzoate [extracellular space] ⇌ Benzoate [periplasm]
   Genes: WP_068492247.1 or WP_068495265.1

5. Catechol transport via diffusion  extracellular to periplasm
   Catechol [extracellular space] ⇌ Catechol [periplasm]

6. Cromate transport via diffusion (extracellular to periplasm)
   Chromate [extracellular space] ⇌ Chromate [periplasm]
   Genes: WP_068492247.1 or WP_068495265.1

7. Fe-enterobactin transport via ton system (extracellular)
   Fe-enterobactin [extracellular space] + H+ [periplasm] → H+ [cytosol] + Fe-enterobactin [periplasm]

8. Ferulate transport via diffusion  extracellular to periplasm
   Ferulate [extracellular space] ⇌ Ferulate [periplasm]

9. Guanine transport via diffusion (extracellular to periplasm)
   Guanine [extracellular space] ⇌ Guanine [periplasm]
   Genes: WP_068492247.1 or WP_068495265.1

10. 4-hydroxyphenylacetate transport via diffusion (extracellular to periplasm)
   4-Hydroxyphenylacetate [extracellular space] ⇌ 4-Hydroxyphenylacetate [periplasm]
   Genes: WP_068489781.1

11. KDO(2)-lipid IV A transport via vector (periplasm to extracellular)
   KDO(2)-lipid IV(A) [periplasm] → KDO(2)-lipid IV(A) [extracellular space]

12. Oxalate:Formate antiporter (extracellular to periplasm)
   Oxalate [extracellular space] ⇌ Oxalate [periplasm]
   Genes: WP_068492247.1 or WP_068495265.1

13. Salmochelin S4 Fe III transport via ton system extracellular
   H+ [periplasm] + Salmochelin-S4-Fe-III [extracellular space] → H+ [cytosol] + Salmochelin-S4-Fe-III [periplasm]

14. Toluene  outer membrane porin transport
   Toluene [extracellular space] ⇌ Toluene [periplasm]
   Genes: WP_068492247.1 or WP_068495265.1

15. Novobiocin transport via diffusion (extracellular to periplasm)
   Novobiocin [extracellular space] ⇌ Novobiocin [periplasm]
   Genes: none (spontaneous)

16. Novobiocin transport via TolC system
   H+ [periplasm] + Novobiocin [periplasm] → H+ [cytosol] + Novobiocin [extracellular space]
   Genes: WP_068492321.1 and WP_068495262.1 and WP_068495865.1

17. Rifampin transport via diffusion (extracellular to periplasm)
   Rifampin [extracellular space] ⇌ Rifampin [periplasm]
   Genes: none (spontaneous)

18. Rifampin transport via TolC system
   H+ [periplasm] + Rifampin [periplasm] → H+ [cytosol] + Rifampin [extracellular space]
   Genes: WP_068492321.1 and WP_068495262.1 and WP_068495865.1

Genes: WP_068492247.1, WP_068495265.1, WP_068489781.1, WP_068492321.1, WP_068495262.1, WP_068495865.1

Subsystem: Transport, Outer Membrane